Organism: Vigna radiata
Source: PlantRegMap
Method: promoter motif matches that lie in conserved elements or pass the FunTFBS conservation filter

Targets with a functional binding site (FunTFBS) (3):
Vradi07g24000 Vradi10g10520 Vradi11g05710

Targets with a motif in a conserved element (36):
Vradi0083s01010, Vradi0176s00130, Vradi0198s00100, Vradi01g00710, Vradi01g03390, Vradi02g00450, Vradi02g00980, Vradi02g04320, Vradi02g07610, Vradi02g10610, Vradi02g14140, Vradi0360s00090, Vradi03g02530, Vradi05g12600, Vradi05g14100, Vradi05g15360, Vradi06g01940, Vradi07g05320, Vradi07g06650, Vradi07g20440, Vradi07g24660, Vradi07g25460, Vradi07g29330, Vradi08g02100, Vradi08g08140,
Vradi08g12720, Vradi08g14260, Vradi08g16940, Vradi08g18970, Vradi08g19030, Vradi08g22350, Vradi09g01830, Vradi09g07140, Vradi09g08330, Vradi10g07560, Vradi11g06230

Regulon: Vradi0273s00180 targets
